# Solute transport > carrier-mediated transport > DMT superfamily > NST-TPT group > nucleotide sugar transporter (UUAT)

Organism: Manihot esculenta
Source: MapMan bin assignment (MapMan store resource 540)

Genes assigned to this bin (5):
LOC122724899 manes.01g165600 LOC122724052 LOC110619979 LOC110628320

Identifier: 24.2.1.1.11
Parent bin: Solute transport > carrier-mediated transport > DMT superfamily > NST-TPT group
